Gut microbiome atlas model msp_0061: Purine metabolism
Organism: Bacteroides congonensis (metagenomic species pangenome msp_0061)
71 reactions.
The model file names no subsystems; reactions are grouped by the subsystem or pathway that their identifiers have in BiGG, VMH, KEGG or MetaCyc, so a group may be only a fragment of its pathway.

1. ATP phosphohydrolase (protein-secreting) (rxn00062), EC 3.6.1.3, 3.6.1.5, 3.6.1.8, 3.6.1.15, 3.6.3.1, 3.6.3.2, 3.6.3.3, 3.6.3.4, 3.6.3.5, 3.6.3.6, 3.6.3.7, 3.6.3.8, 3.6.3.9, 3.6.3.10, 3.6.3.11, 3.6.3.12, 3.6.3.14, 3.6.3.15, 3.6.3.16, 3.6.3.17, 3.6.3.18, 3.6.3.19, 3.6.3.20, 3.6.3.21, 3.6.3.22, 3.6.3.23, 3.6.3.24, 3.6.3.25, 3.6.3.26, 3.6.3.27, 3.6.3.28, 3.6.3.29, 3.6.3.30, 3.6.3.31, 3.6.3.32, 3.6.3.33, 3.6.3.34, 3.6.3.35, 3.6.3.36, 3.6.3.37, 3.6.3.38, 3.6.3.39, 3.6.3.40, 3.6.3.41, 3.6.3.42, 3.6.3.43, 3.6.3.44, 3.6.3.46, 3.6.3.47, 3.6.3.48, 3.6.3.49, 3.6.3.50, 3.6.3.51, 3.6.3.52, 3.6.3.53, 3.6.4.1, 3.6.4.2, 3.6.4.3, 3.6.4.4, 3.6.4.5, 3.6.4.6, 3.6.4.7, 3.6.4.8, 3.6.4.9, 3.6.4.10, 3.6.4.11, 3.6.1.-
   H2O + ATP -> ADP + Phosphate + H+  (cytosol)

2. ATP pyrophosphohydrolase (rxn00063), EC 3.6.1.8
   H2O + ATP -> PPi + AMP  (cytosol)

3. ATP pyrophosphate-lyase (cyclizing) (rxn00065), EC 4.6.1.1
   ATP -> PPi + cAMP  (cytosol)

4. Adenosine 3',5'-phosphate 5'-nucleotidohydrolase (rxn00140), EC 3.1.4.17
   H2O + cAMP -> AMP  (cytosol)

5. ATP:AMP phosphotransferase (rxn00097), EC 2.7.4.3
   ATP + AMP <-> 2 ADP  (cytosol)

6. AMP phosphoribohydrolase (rxn00131), EC 3.2.2.4
   H2O + AMP <-> ribose-5-phosphate + Adenine  (cytosol)

7. AMP:pyrophosphate phosphoribosyltransferase (rxn00139), EC 2.4.2.7, 2.4.2.8
   PRPP + Adenine -> PPi + AMP  (cytosol)

8. Adenine aminohydrolase (rxn00926), EC 3.5.4.2
   H2O + H+ + Adenine -> NH3 + HYXN  (cytosol)

9. IMP:pyrophosphate phosphoribosyltransferase (rxn00836), EC 2.4.2.8
   PRPP + HYXN -> PPi + IMP  (cytosol)

10. Inosine 5'-monophosphate phosphohydrolase (rxn00831), EC 3.1.3.5, 3.1.3.5
   H2O + IMP -> Phosphate + H+ + Inosine  (cytosol)

11. inosine:orthophosphate ribosyltransferase (rxn01358), EC 2.4.2.1, 2.4.2.15
   Phosphate + H+ + Inosine <-> HYXN + Ribose 1-phosphate  (cytosol)

12. Deoxyinosine:orthophosphate ribosyltransferase (rxn01985), EC 2.4.2.1, 2.4.2.4
   Phosphate + H+ + Deoxyinosine <-> HYXN + deoxyribose-1-phosphate  (cytosol)

13. Deoxyguanosine:orthophosphate ribosyltransferase (rxn01446), EC 2.4.2.1, 2.4.2.4
   Phosphate + H+ + Deoxyguanosine <-> Guanine + deoxyribose-1-phosphate  (cytosol)

14. GMP:pyrophosphate phosphoribosyltransferase (rxn00915), EC 2.4.2.7, 2.4.2.8, 2.4.2.22
   PRPP + Guanine -> PPi + GMP  (cytosol)

15. ATP:(d)GMP phosphotransferase (rxn00239), EC 2.7.4.8
   ATP + GMP <-> ADP + GDP  (cytosol)

16. Guanosine 5'-monophosphate phosphohydrolase (rxn00913), EC 3.1.3.5, 3.1.3.5
   H2O + GMP -> Phosphate + H+ + Guanosine  (cytosol)

17. guanosine:orthophosphate ribosyltransferase (rxn01548), EC 2.4.2.1, 2.4.2.15
   Phosphate + H+ + Guanosine <-> Guanine + Ribose 1-phosphate  (cytosol)

18. Guanine aminohydrolase (rxn01225), EC 3.5.4.3
   H2O + H+ + Guanine -> NH3 + XAN  (cytosol)

19. XMP:pyrophosphate phosphoribosyltransferase (rxn01544), EC 2.4.2.22, 2.4.2.8
   PRPP + XAN -> PPi + XMP  (cytosol)

20. IMP:NAD+ oxidoreductase (rxn00834), EC 1.1.1.205
   H2O + NAD + IMP <-> NADH + H+ + XMP  (cytosol)

21. Xanthosine-5'-phosphate:ammonia ligase (AMP-forming) (rxn00916), EC 6.3.4.1, 6.3.5.2
   ATP + NH3 + XMP <-> PPi + AMP + H+ + GMP  (cytosol)

22. Xanthosine-5'-phosphate:L-glutamine amido-ligase (AMP-forming) (rxn00917), EC 6.3.5.2
   H2O + ATP + L-Glutamine + XMP -> PPi + AMP + L-Glutamate + H+ + GMP  (cytosol)

23. Xanthosine 5'-phosphate phosphohydrolase (rxn01961), EC 3.1.3.5, 3.1.3.5
   H2O + XMP -> Phosphate + H+ + Xanthosine  (cytosol)

24. Xanthosine:orthophosphate ribosyltransferase (rxn01649), EC 2.4.2.1
   Phosphate + H+ + Xanthosine <-> XAN + Ribose 1-phosphate  (cytosol)

25. Adenosine:orthophosphate ribosyltransferase (rxn01138), EC 2.4.2.1
   Phosphate + H+ + Adenosine <-> Adenine + Ribose 1-phosphate  (cytosol)

26. Deoxyadenosine:orthophosphate ribosyltransferase (rxn01859), EC 2.4.2.1, 2.4.2.4
   Phosphate + H+ + Deoxyadenosine <-> Adenine + deoxyribose-1-phosphate  (cytosol)

27. IMP 1,2-hydrolase (decyclizing) (rxn00832), EC 3.5.4.10
   H2O + IMP <-> FAICAR  (cytosol)

28. IMP:L-aspartate ligase (GDP-forming) (rxn00838), EC 6.3.4.4
   GTP + L-Aspartate + IMP <-> Phosphate + GDP + 2 H+ + Adenylosuccinate  (cytosol)

29. N6-(1,2-Dicarboxyethyl)AMP AMP-lyase (rxn00800), EC 4.3.2.2
   Adenylosuccinate <-> AMP + Fumarate  (cytosol)

30. 1-(5'-Phosphoribosyl)-5-amino-4-(N-succinocarboxamide)-imidazole (rxn03136), EC 4.3.2.2
   SAICAR <-> Fumarate + AICAR  (cytosol)

31. 10-Formyltetrahydrofolate:5'-phosphoribosyl-5-amino-4- (rxn03137), EC 2.1.2.3
   10-Formyltetrahydrofolate + AICAR -> Tetrahydrofolate + FAICAR  (cytosol)

32. Adenosine 5'-monophosphate phosphohydrolase (rxn00132), EC 3.1.3.5, 3.1.3.5
   H2O + AMP -> Phosphate + H+ + Adenosine  (cytosol)

33. ATP:adenosine 5'-phosphotransferase (rxn00134), EC 2.7.1.20, 2.7.1.74
   ATP + Adenosine -> ADP + AMP  (cytosol)

34. P1,P3-Bis(5'-adenosyl) triphosphate adenylohydrolase (rxn00136), EC 3.6.1.29
   H2O + ApppA -> ADP + AMP  (cytosol)

35. ATP:nucleoside-diphosphate phosphatransferase (rxn00237), EC 2.7.4.6
   ATP + GDP <-> ADP + GTP  (cytosol)

36. ATP:nucleoside-diphosphate phosphatransferase (rxn00238), EC 2.7.4.6
   ATP + NDP <-> ADP + NTP  (cytosol)

37. Guanosine 5'-triphosphate pyrophosphohydrolase (rxn00301), EC 3.6.1.8, 3.6.1.19
   H2O + GTP -> PPi + GMP  (cytosol)

38. ATP:GTP 3'-pyrophosphotransferase (rxn00303), EC 2.7.6.5
   ATP + GTP -> AMP + Guanosine 5'-triphosphate,3'-diphosphate  (cytosol)

39. Guanosine 3'-diphosphate 5'-triphosphate 5'-phosphohydrolase (rxn02449), EC 3.6.1.11, 3.6.1.40
   H2O + Guanosine 5'-triphosphate,3'-diphosphate -> Phosphate + H+ + Guanosine 3',5'-bis(diphosphate)  (cytosol)

40. GTP:pyruvate O2-phosphotransferase (rxn00304), EC 2.7.1.40
   GDP + Phosphoenolpyruvate -> Pyruvate + GTP  (cytosol)

41. GTP pyrophosphate-lyase (cyclizing) (rxn00307), EC 4.6.1.1, 4.6.1.2
   GTP -> PPi + cGMP  (cytosol)

42. ATP:nucleoside-diphosphate phosphatransferase (rxn00515), EC 2.7.4.6
   ATP + IDP <-> ADP + ITP  (cytosol)

43. Inosine 5'-triphosphate pyrophosphohydrolase (rxn00514), EC 3.6.1.8, 3.6.1.19
   H2O + ITP -> PPi + IMP  (cytosol)

44. ADPribose ribophosphohydrolase (rxn00775), EC 3.6.1.13
   H2O + ADPribose -> AMP + ribose-5-phosphate  (cytosol)

45. 5-Phosphoribosylamine:pyrophosphate phosphoribosyltransferase (rxn00790), EC 2.4.2.14
   H2O + L-Glutamine + PRPP -> PPi + L-Glutamate + 5-Phosphoribosylamine  (cytosol)

46. 5-Phospho-D-ribosylamine:glycine ligase (ADP-forming) (rxn02895), EC 6.3.4.13
   ATP + Glycine + 5-Phosphoribosylamine -> ADP + Phosphate + H+ + GAR  (cytosol)

47. 10-Formyltetrahydrofolate:5'-phosphoribosylglycinamide (rxn03004), EC 2.1.2.2
   10-Formyltetrahydrofolate + GAR -> H+ + Tetrahydrofolate + N-Formyl-GAR  (cytosol)

48. 5'-Phosphoribosylformylglycinamide:L-glutamine amido-ligase (rxn03084), EC 6.3.5.3
   H2O + ATP + L-Glutamine + N-Formyl-GAR -> ADP + Phosphate + L-Glutamate + H+ + 5'-Phosphoribosylformylglycinamidine  (cytosol)

49. 2-(Formamido)-N1-(5-phosphoribosyl)acetamidine cyclo-ligase (rxn02937), EC 6.3.3.1
   ATP + 5'-Phosphoribosylformylglycinamidine <-> ADP + Phosphate + H+ + AIR  (cytosol)

50. XTP pyrophosphohydrolase (rxn01962), EC 3.6.1.19
   H2O + XTP -> PPi + XMP  (cytosol)

51. ATP:nucleoside-diphosphate phosphatransferase (rxn02517), EC 2.7.4.6
   ATP + dIDP <-> ADP + dITP  (cytosol)

52. 2'-Deoxyinosine-5'-triphosphate pyrophosphohydrolase (rxn02518), EC 3.6.1.19
   H2O + dITP -> PPi + dIMP  (cytosol)

53. 2',3'-Cyclic AMP 3'-nucleotidohydrolase (rxn02521), EC 3.1.4.16
   H2O + 2',3'-Cyclic AMP -> 3'-AMP  (cytosol)

54. 3'-Adenosine monophosphate phosphohydrolase (rxn01139), EC 3.1.3.6
   H2O + 3'-AMP -> Phosphate + H+ + Adenosine  (cytosol)

55. 1-(5'-Phosphoribosyl)-5-amino-4-imidazolecarboxamide:pyrophosphate (rxn03039), EC 2.4.2.7
   PRPP + 5-Amino-4-imidazolecarboxyamide -> PPi + AICAR  (cytosol)

56. 1-(5-Phosphoribosyl)-5-amino-4-carboxyimidazole:L-aspartate ligase (rxn03147), EC 6.3.2.6
   ATP + L-Aspartate + 5'-Phosphoribosyl-4-carboxy-5-aminoimidazole -> ADP + Phosphate + 2 H+ + SAICAR  (cytosol)

57. 2',3'-Cyclic GMP 3'-nucleotidohydrolase (rxn03483), EC 3.1.4.16
   H2O + 2',3'-Cyclic GMP -> Gp  (cytosol)

58. Guanosine 3'-phosphate phosphohydrolase (rxn01549), EC 3.1.3.6
   H2O + Gp -> Phosphate + H+ + Guanosine  (cytosol)

59. 5-carboxyamino-1-(5-phospho-D-ribosyl)imidazole carboxymutase (rxn05115), EC 5.4.99.18
   5'-Phosphoribosyl-4-carboxy-5-aminoimidazole -> H+ + 5-phosphoribosyl-5-carboxyaminoimidazole  (cytosol)

60. Ribonucleotide reductase: GDP (rxn05233), EC 1.17.4.1
   GDP + trdrd -> H2O + dGDP + trdox  (cytosol)

61. ATP:nucleoside-diphosphate phosphatransferase (rxn01353), EC 2.7.4.6
   ATP + dGDP <-> ADP + dGTP  (cytosol)

62. 2'-Deoxyguanosine 5'-triphosphate pyrophosphohydrolase (rxn01351), EC 3.6.1.19
   H2O + dGTP -> PPi + dGMP  (cytosol)

63. 2'-Deoxyguanosine 5'-monophosphate phosphohydrolase (rxn01445), EC 3.1.3.5, 3.1.3.5
   H2O + dGMP -> Phosphate + H+ + Deoxyguanosine  (cytosol)

64. dGTP triphosphohydrolase (rxn01352), EC 3.1.5.1
   H+ + Deoxyguanosine + Triphosphate -> H2O + dGTP  (cytosol)

65. ATP:deoxyguanosine 5'-phosphotransferase (rxn01444), EC 2.7.1.113
   ATP + Deoxyguanosine -> ADP + dGMP  (cytosol)

66. ATP:(d)GMP phosphotransferase (rxn01509), EC 2.7.4.12, 2.7.4.8
   ATP + dGMP <-> ADP + dGDP  (cytosol)

67. dATP:pyruvate O2-phosphotransferase (rxn01354), EC 2.7.1.40
   Phosphoenolpyruvate + dGDP -> Pyruvate + dGTP  (cytosol)

68. Ribonucleotide reductase: GTP (rxn05234), EC 1.17.4.2
   GTP + trdrd -> H2O + dGTP + trdox  (cytosol)

69. 3'-Phosphoadenylylsulfate nucleotidohydrolase (rxn00359), EC 3.6.1.9, 3.6.2.2
   H2O + 3-phosphoadenylylsulfate -> Adenosine 3-5-bisphosphate + Sulfate + H+  (cytosol)

70. ATP:sulfate adenylyltransferase (rxn00379), EC 2.7.7.4
   ATP + Sulfate + H+ -> PPi + APS  (cytosol)

71. ATP:adenylylsulfate 3'-phosphotransferase (rxn00361), EC 2.7.1.25
   ATP + APS -> ADP + 3-phosphoadenylylsulfate  (cytosol)